A KEGG organism pathway
Organism: Chryseobacterium salivictor (Prokaryotes > Bacteria > Bacteroidota > Chryseobacterium)
Projected from a reference pathway through KEGG orthologs, so not all of it need apply to this organism.
Only part of this genome's gene assignments is listed here.

Reactions
- 5-Oxopentanoate <=> Glutarate. 5-Oxopentanoate + NAD+ + H2O <=> Glutarate + NADH + H+ (R02401, EC 1.2.1.20). Catalysed by succinate-semialdehyde dehydrogenase / glutarate-semialdehyde dehydrogenase: sad (NBC122_01435).
- Glutaryl-CoA => Crotonoyl-CoA. Glutaryl-CoA + Electron-transferring flavoprotein <=> Crotonoyl-CoA + Reduced electron-transferring flavoprotein + CO2 (R02488, EC 1.3.8.6). Catalysed by glutaryl-CoA dehydrogenase: mmgC (NBC122_02411).
- Acetoacetyl-CoA => Acetyl-CoA. 2 Acetyl-CoA <=> CoA + Acetoacetyl-CoA (R00238, EC 2.3.1.9). Catalysed by acetyl-CoA C-acetyltransferase: phaA (NBC122_02241).
- L-2-Aminoadipate 6-semialdehyde <=> L-2-Aminoadipate (R13037). Catalysed by L-aminoadipate-semialdehyde dehydrogenase: gabD (NBC122_00001).
- [Dihydrolipoyllysine-residue succinyltransferase] S-glutaryldihydrolipoyllysine => Glutaryl-CoA. Glutaryl-CoA + Enzyme N6-(dihydrolipoyl)lysine <=> CoA + [Dihydrolipoyllysine-residue succinyltransferase] S-glutaryldihydrolipoyllysine (R02571, EC 2.3.1.61). Catalysed by 2-oxoglutarate dehydrogenase E2 component (dihydrolipoamide succinyltransferase): pdhC_1 (NBC122_02115), sucB (NBC122_02685).
- Enzyme N6-(dihydrolipoyl)lysine => Enzyme N6-(lipoyl)lysine. Enzyme N6-(dihydrolipoyl)lysine + NAD+ <=> Enzyme N6-(lipoyl)lysine + NADH + H+ (R07618, EC 1.8.1.4). Catalysed by dihydrolipoyl dehydrogenase: NBC122_02293, lpd (NBC122_02905).
- 4-Trimethylammoniobutanal => 4-Trimethylammoniobutanoate. 4-Trimethylammoniobutanal + NAD+ + H2O <=> 4-Trimethylammoniobutanoate + NADH + H+ (R03283, EC 1.2.1.3). Catalysed by aldehyde dehydrogenase (NAD+): aldA (NBC122_00266), mdlD (NBC122_02676).

The pathway described above: Lysine degradation - Chryseobacterium salivictor
KEGG pathway csal00310
Class: Metabolism > Amino acid metabolism
